Nitrogen metabolism in Carsonella ruddii (strain PV)
Subsystem of Path2Models BMID000000140940, a genome-scale metabolic model of Carsonella ruddii (strain PV). It holds 1 reaction and 1 gene.
The model assigns no subsystems; reactions are grouped by the KEGG pathway of their KEGG reaction, so a group may be only a fragment of its pathway. Arrows are two-way because the pipeline did not curate directions.

- 3 H(+) + carbamoyl phosphate(2-) + 2 ADP + phosphate <-> CO(2) + NH4(+) + H2O + 2 ATP in the intracellular. Carbon-dioxide:ammonia ligase (ADP-forming,carbamate-phosphorylating) (EC 6.3.4.16), encoded by MetaCyc_GBZ4_79_MONOMER.